MapMan bin: RNA biosynthesis > RNA polymerase II-dependent transcription > transcription co-activation > MEDIATOR complex > head module > component MED20
Species: Fragaria vesca
Database: MapMan bin assignment (PLAZA 5.0)
Identifier: 15.3.4.4.1.7
Parent bin: RNA biosynthesis > RNA polymerase II-dependent transcription > transcription co-activation > MEDIATOR complex > head module

Genes assigned to this bin (1):
- FvH4_1g08420
